Valine, leucine and isoleucine degradation in Simplicispira psychrophila DSM 11588
Subsystem of EMBL GEMs Simplicispira psychrophila DSM 11588, a genome-scale metabolic model of Simplicispira psychrophila DSM 11588. It holds 5 reactions and 3 genes.
The model file names no subsystems; reactions are grouped by the subsystem or pathway that their identifiers have in BiGG, VMH, KEGG or MetaCyc, so a group may be only a fragment of its pathway.

1. 3-hydroxyacyl-CoA dehydratase (3-hydroxyisobutyryl-CoA) (mitochondria), EC 4.2.1.17
   H2O + 2-Methylprop-2-enoyl-CoA → (S)-3-Hydroxyisobutyryl-CoA  (cytosol)

2. 2 Methylprop 2 enoyl CoA  2 Methylbut 2 enoyl CoA, EC 4.2.1.17
   H2O + Trans-2-Methylbut-2-enoyl-CoA ⇌ (S)-3-Hydroxy-2-methylbutyryl-CoA  (cytosol)

3. 3 hydroxyacyl CoA dehydrogenase  2 Methylacetoacetyl CoA, EC 1.1.1.35
   NAD+ + (S)-3-Hydroxy-2-methylbutyryl-CoA ⇌ H+ + NADH + 2-Methyl-3-acetoacetyl-CoA  (cytosol)
   Genes: WP_037472471.1

4. 2-Methylacetyl-CoA thiolase, EC 2.3.1.9
   CoA + 2-Methyl-3-acetoacetyl-CoA → Acetyl-CoA + Propanoyl-CoA  (cytosol)
   Genes: WP_027995096.1 or WP_027995437.1

5. 2-oxoisovalerate dehydrogenase (acylating; 3-methyl-2-oxopentanoate), EC 1.2.1.25
   (S)-3-Methyl-2-oxopentanoate + CoA + NAD+ → CO2 + NADH + 2-Methylbutanoyl-CoA  (cytosol)